Lysine degradation - Chryseobacterium camelliae
KEGG pathway ccab00310
Organism: Chryseobacterium camelliae (Prokaryotes > Bacteria > Bacteroidota > Chryseobacterium)
The steps and any description are KEGG's general ones. This genome's genes are matched to them by orthology.
Class: Metabolism > Amino acid metabolism

[Reactions]
5-Oxopentanoate <=> Glutarate. 5-Oxopentanoate + NAD+ + H2O <=> Glutarate + NADH + H+ (R02401, EC 1.2.1.20). Catalysed by succinate-semialdehyde dehydrogenase / glutarate-semialdehyde dehydrogenase: PFY12_07115.
(S)-2-Hydroxyglutarate => 2-Oxoglutarate. (S)-2-Hydroxyglutarate + Quinone <=> 2-Oxoglutarate + Hydroquinone (R12217, EC 1.1.5.13). Catalysed by (S)-2-hydroxyglutarate dehydrogenase: lhgO (PFY12_05490).
Glutaryl-CoA => Crotonoyl-CoA. Glutaryl-CoA + Electron-transferring flavoprotein <=> Crotonoyl-CoA + Reduced electron-transferring flavoprotein + CO2 (R02488, EC 1.3.8.6). Catalysed by glutaryl-CoA dehydrogenase: PFY12_01265, PFY12_08500.
Acetoacetyl-CoA => Acetyl-CoA. 2 Acetyl-CoA <=> CoA + Acetoacetyl-CoA (R00238, EC 2.3.1.9). Catalysed by acetyl-CoA C-acetyltransferase: PFY12_02650, PFY12_10480.
L-2-Aminoadipate 6-semialdehyde <=> L-2-Aminoadipate (R13037). Catalysed by L-aminoadipate-semialdehyde dehydrogenase: PFY12_01810.
[Dihydrolipoyllysine-residue succinyltransferase] S-glutaryldihydrolipoyllysine => Glutaryl-CoA. Glutaryl-CoA + Enzyme N6-(dihydrolipoyl)lysine <=> CoA + [Dihydrolipoyllysine-residue succinyltransferase] S-glutaryldihydrolipoyllysine (R02571, EC 2.3.1.61). Catalysed by 2-oxoglutarate dehydrogenase E2 component (dihydrolipoamide succinyltransferase): odhB (PFY12_01010), PFY12_01065.
Enzyme N6-(dihydrolipoyl)lysine => Enzyme N6-(lipoyl)lysine. Enzyme N6-(dihydrolipoyl)lysine + NAD+ <=> Enzyme N6-(lipoyl)lysine + NADH + H+ (R07618, EC 1.8.1.4). Catalysed by dihydrolipoyl dehydrogenase: lpdA (PFY12_02825), lpdA (PFY12_03855).
